One subsystem of sjapgem S.japonica carotenoid curated, a genome-scale metabolic model of Saccharina japonica: 5 reactions and 3 genes.

1. inositol-1,4,5-trisphosphate 3-kinase
   D-myo-inositol (1,4,5)-trisphosphate + ATP -> H+ + D-myo-inositol (1,3,4,5)-tetrakisphosphate + ADP  (cytosol)
   Genes: (SJ22244) or (SJ22245)

2. inositol-1,3,4,5-tetrakisphosphate 6-kinase
   D-myo-inositol (1,3,4,5)-tetrakisphosphate + ATP -> H+ + D-myo-inositol 1,3,4,5,6-pentakisphosphate + ADP  (cytosol)
   Genes: SJ22245

3. inositol-1,3,4,5,6-pentakisphosphate 2-kinase
   D-myo-inositol 1,3,4,5,6-pentakisphosphate + ATP -> H+ + phytate + ADP  (cytosol)
   Genes: (SJ21412) or (SJ22245)

4. myo-inositol-1,4,5-trisphosphate 6-kinase
   ATP + D-myo-inositol (1,4,5)-trisphosphate -> H+ + D-myo-inositol (1,4,5,6)-tetrakisphosphate + ADP  (cytosol)
   Genes: SJ22245

5. myo-inositol (1,4,5,6)-tetrakisphosphate 3-phosphatase
   ATP + D-myo-inositol (1,4,5,6)-tetrakisphosphate -> H+ + D-myo-inositol 1,3,4,5,6-pentakisphosphate + ADP  (cytosol)
   Genes: SJ22245

Subsystem: 1D-myo-inositol hexakisphosphate biosynthesis I (from Ins(1,4,5)P3)